DTDP-L-rhamnose biosynthesis in Filimonas effusa

Class: Carbohydrate biosynthesis. Proteins placed by automatic annotation (unreviewed entries).

Member: dTDP-4-dehydrorhamnose 3,5-epimerase (EC 5.1.3.13). Genes: rfbC (ESB13_18710, A0A4Q1D214)
  dTDP-4-dehydro-6-deoxy-alpha-D-glucose = dTDP-4-dehydro-beta-L-rhamnose [RHEA:16969]
Member: dTDP-4-dehydrorhamnose reductase (EC 1.1.1.133). Genes: rfbD (ESB13_10190, A0A4Q1DDZ5)
  dTDP-beta-L-rhamnose + NADP(+) = dTDP-4-dehydro-beta-L-rhamnose + NADPH + H(+) [RHEA:21796]
